Murein Biosynthesis in Fluviicola taffensis DSM 16823
Subsystem of EMBL GEMs Fluviicola taffensis DSM 16823, a genome-scale metabolic model of Fluviicola taffensis DSM 16823. It holds 13 reactions and 6 genes.
The model file names no subsystems; reactions are grouped by the subsystem or pathway that their identifiers have in BiGG, VMH, KEGG or MetaCyc, so a group may be only a fragment of its pathway.

1. N-Acetylneuraminate pyruvate-lyase, EC 2.5.1.56
   N-Acetyl-D-mannosamine + H2O + Phosphoenolpyruvate -> N-Acetylneuraminate + Phosphate  (cytosol)
   Genes: WP_013686940.1

2. Murein D,D-carboxypeptidase (murein5p3p) (periplasm), EC 3.4.16.4
   H2O + Two linked disacharide pentapeptide and tripeptide murein units (uncrosslinked, middle of chain) -> D-Alanine + Two linked disacharide tetrapeptide and tripeptide murein units (uncrosslinked, middle of chain)  (periplasm)
   Genes: WP_013686812.1

3. Murein L,D-carboxypeptidase (murein4p3p) (periplasm), EC 3.4.17.13
   H2O + Two linked disacharide tetrapeptide and tripeptide murein units (uncrosslinked, middle of chain) -> D-Alanine + Two linked disacharide tripeptide murein units (uncrosslinked, middle of chain)  (periplasm)

4. Murein polymerizing transglycosylase
   2 Undecaprenyl-diphospho-N-acetylmuramoyl-(N-acetylglucosamine)-L-ala-D-glu-meso-2,6-diaminopimeloyl-D-ala-D-ala [cytosol] -> 2 H+ [cytosol] + 2 Undecaprenyl diphosphate [cytosol] + Two linked disacharide pentapeptide murein units (uncrosslinked, middle of chain) [periplasm]
   Genes: WP_013686110.1 or WP_013686964.1 or WP_013687135.1

5. Murein crosslinking transpeptidase 1A:(A2pm->D-ala) (periplasm)
   Two linked disacharide pentapeptide murein units (uncrosslinked, middle of chain) -> D-Alanine + Two disacharide linked murein units, pentapeptide crosslinked tetrapeptide (A2pm->D-ala) (middle of chain)  (periplasm)
   Genes: WP_013686645.1

6. Murein D,D-carboxypeptidase (murein5px4p) (periplasm), EC 3.4.16.4
   H2O + Two disacharide linked murein units, pentapeptide crosslinked tetrapeptide (A2pm->D-ala) (middle of chain) -> D-Alanine + Two disacharide linked murein units, tetrapeptide corsslinked tetrapeptide (A2pm->D-ala) (middle of chain)  (periplasm)
   Genes: WP_013686812.1

7. Murein crosslinking transpeptidase 1B:(A2pm->A2pm) (periplasm)
   Two linked disacharide pentapeptide murein units (uncrosslinked, middle of chain) -> D-Alanyl-D-alanine + Two disacharide linked murein units, pentapeptide corsslinked tripeptide (A2pm->A2pm) (middle of chain)  (periplasm)
   Genes: WP_013686645.1

8. Murein D,D-carboxypeptidase (murein5p5p) (periplasm), EC 3.4.16.4
   H2O + Two linked disacharide pentapeptide murein units (uncrosslinked, middle of chain) -> D-Alanine + Two linked disacharide pentapeptide and tetrapeptide murein units (uncrosslinked, middle of chain)  (periplasm)
   Genes: WP_013686812.1

9. Murein D,D-carboxypeptidase (murein5p4p) (periplasm), EC 3.4.16.4
   H2O + Two linked disacharide pentapeptide and tetrapeptide murein units (uncrosslinked, middle of chain) -> D-Alanine + Two linked disacharide tetrapeptide murein units (uncrosslinked, middle of chain)  (periplasm)
   Genes: WP_013686812.1

10. Murein L,D-carboxypeptidase (murein4p4p) (periplasm), EC 3.4.17.13
   H2O + Two linked disacharide tetrapeptide murein units (uncrosslinked, middle of chain) -> D-Alanine + Two linked disacharide tetrapeptide and tripeptide murein units (uncrosslinked, middle of chain)  (periplasm)

11. Murein polymerizing transglycosylase 2 (three linked units)
   Undecaprenyl-diphospho-N-acetylmuramoyl-(N-acetylglucosamine)-L-ala-D-glu-meso-2,6-diaminopimeloyl-D-ala-D-ala [cytosol] + Two linked disacharide pentapeptide murein units (uncrosslinked, middle of chain) [periplasm] -> H+ [cytosol] + Undecaprenyl diphosphate [cytosol] + Three linked disacharide pentapeptide murein units (uncrosslinked, middle of chain) [periplasm]
   Genes: WP_013687135.1

12. Murein crosslinking transpeptidase 1A:(A2pm->D-ala) (periplasm)
   Three linked disacharide pentapeptide murein units (uncrosslinked, middle of chain) -> 2 D-Alanine + Three disacharide linked murein units (pentapeptide crosslinked tetrapeptide (A2pm->D-ala) tetrapeptide corsslinked tetrapeptide (A2pm->D-ala)) (middle of chain)  (periplasm)
   Genes: WP_013686645.1

13. Murein D,D-carboxypeptidase (murein5px4px4p) (periplasm), EC 3.4.16.4
   H2O + Three disacharide linked murein units (pentapeptide crosslinked tetrapeptide (A2pm->D-ala) tetrapeptide corsslinked tetrapeptide (A2pm->D-ala)) (middle of chain) -> D-Alanine + Three disacharide linked murein units (tetrapeptide crosslinked tetrapeptide (A2pm->D-ala) & tetrapeptide corsslinked tetrapeptide (A2pm->D-ala)) (middle of chain)  (periplasm)
   Genes: WP_013686812.1